Alginate biosynthesis in Pseudomonas baltica

Class: Glycan biosynthesis. Proteins placed by automatic annotation (unreviewed entries).

Other members. Genes: H7993_03825 (A0A7X1G2X2), H7993_02280 (A0A7X1KS11)
